UDP-N-acetyl-alpha-D-glucosamine biosynthesis in Nostoc piscinale CENA21

Class: Nucleotide-sugar biosynthesis. Proteins placed by automatic annotation (unreviewed entries).

Sub-pathway: UDP-N-acetyl-alpha-D-glucosamine from N-acetyl-alpha-D-glucosamine 1-phosphate
Step 1 of 1: UDP-N-acetylglucosamine diphosphorylase (EC 2.7.7.23); glucosamine-1-phosphate N-acetyltransferase (EC 2.3.1.157). Genes: glmU (ACX27_18850, A0A0M3V5S6)
  N-acetyl-alpha-D-glucosamine 1-phosphate + UTP + H(+) = UDP-N-acetyl-alpha-D-glucosamine + diphosphate [RHEA:13509]
  alpha-D-glucosamine 1-phosphate + acetyl-CoA = N-acetyl-alpha-D-glucosamine 1-phosphate + CoA + H(+) [RHEA:13725]
